One subsystem of AGORA2 Brevibacterium casei S18, a genome-scale metabolic model of Brevibacterium casei S18, version 2.01: 131 reactions and 24 genes.

reaction | equation | compartment | EC | gene rule | PMID
1-tetradecanoyl-sn-glycerol 3-phosphate O-acyltransferase (n-C12:0) | 1-acyl-sn-glycerol 3-phosphate(2-) + Dodecanoyl-ACP (n-C12:0ACP) → acyl carrier protein + 1,2-didodecanoyl-sn-glycerol 3-phosphate | cytosol | 2.3.1.51 | g.25726.CDS.660 or g.25726.CDS.1112 or g.25726.CDS.1929 | -
2-methylbutanoyl-CoA[acyl-carrier-protein] transferase | 2-methylbutanoyl-CoA(4-) + acyl carrier protein ⇌ 2-methylbutanoyl-ACP,2-methylbutyryl-ACP + CoA | cytosol | 2.3.1.180 | g.25726.CDS.991 | -
14-methyl-hexa-decanoyl-ACP[acyl-carrier-protein] transferase | 14-methyl-hexa-decanoyl-ACP + CoA ⇌ acyl carrier protein + fa12coa,Anteiso-C17:0 CoA Anteisoheptadecanoyl-CoA | cytosol | 2.3.1.180 | g.25726.CDS.991 | -
12-methyl-tetra-decanoyl-ACP[acyl-carrier-protein] transferase | 12-methyl-tetra-decanoyl-ACP + CoA ⇌ acyl carrier protein + fa4coa,Anteiso-C15:0 CoA Anteisopentadecanoyl-CoA | cytosol | 2.3.1.180 | g.25726.CDS.991 | -
2-methylpropionyl-CoA[acyl-carrier-protein] transferase | acyl carrier protein + isobutyryl-CoA(4-) ⇌ 2-methylpropionyl-ACP,isobutyryl-ACP + CoA | cytosol | 2.3.1.180 | g.25726.CDS.991 | -
14-methyl-pentadecanoyl-ACP[acyl-carrier-protein] transferase | 14-methyl-pentadecanoyl-ACP + CoA ⇌ acyl carrier protein + fa6coa,Iso-C16:0 CoA Isohexadecanoyl-CoA | cytosol | 2.3.1.180 | g.25726.CDS.991 | -
15-methyl-hexa-decanoyl-ACP[acyl-carrier-protein] transferase | 15-methyl-hexa-decanoyl-ACP + CoA ⇌ acyl carrier protein + fa11coa, Iso-C17:0 CoA Isoheptadecanoyl-CoA | cytosol | 2.3.1.180 | g.25726.CDS.991 | -
13-methyl-tetra-decanoyl-ACP[acyl-carrier-protein] transferase | 13-methyl-tetra-decanoyl-ACP + CoA ⇌ acyl carrier protein + fa3coa,Iso-C15:0 CoA Isopentadecanoyl-CoA | cytosol | 2.3.1.180 | g.25726.CDS.991 | -
12-methyl-tridecanoyl-ACP[acyl-carrier-protein] transferase | 12-methyl-tridecanoyl-ACP + CoA ⇌ acyl carrier protein + fa1coa,Iso-C14:0 CoA Isotetradecanoyl-CoA | cytosol | 2.3.1.180 | g.25726.CDS.991 | -
3-methylbutanoyl-CoA[acyl-carrier-protein] transferase | acyl carrier protein + Isovaleryl-CoA ⇌ 3-methylbutanoyl-ACP,isovaleryl-ACP + CoA | cytosol | 2.3.1.180 | g.25726.CDS.991 | -
hexadecanoyl-ACP[acyl-carrier-protein] transferase | CoA + Palmitoyl-ACP (n-C16:0ACP) ⇌ acyl carrier protein + Palmitoyl-CoA (n-C16:0CoA) | cytosol | 2.3.1.180 | g.25726.CDS.991 | -
stearyl-ACP[acyl-carrier-protein] transferase | CoA + Octadecanoyl-ACP (n-C18:0ACP) ⇌ acyl carrier protein + Stearoyl-CoA (n-C18:0CoA) | cytosol | 2.3.1.180 | g.25726.CDS.991 | -
tetradecanoyl-ACP[acyl-carrier-protein] transferase | CoA + Myristoyl-ACP (n-C14:0ACP) ⇌ acyl carrier protein + Tetradecanoyl-CoA (n-C14:0CoA) | cytosol | 2.3.1.180 | g.25726.CDS.991 | -
myristoyl-1-acylglycerol-3-phosphate O-acyltransferase | 1-tetradecanoyl-sn-glycerol 3-phosphate + Tetradecanoyl-CoA (n-C14:0CoA) → CoA + 1,2-ditetradecanoyl-sn-glycerol 3-phosphate | cytosol | 2.3.1.51 | g.25726.CDS.1929 or g.25726.CDS.1112 or g.25726.CDS.660 | -
CDP-diacylglycerol synthetase (n-C14:0) | CTP + H+ + 1,2-ditetradecanoyl-sn-glycerol 3-phosphate → CDP-1,2-ditetradecanoylglycerol + Diphosphate | cytosol | 2.7.7.41 | g.25726.CDS.1417 | -
Phosphatidylglycerol synthase (n-C14:0) | CDP-1,2-ditetradecanoylglycerol + Glycerol 3-phosphate → CMP + H+ + Phosphatidylglycerophosphate (ditetradecanoyl, n-C14:0) | cytosol | 2.7.8.5 | g.25726.CDS.907 or g.25726.CDS.2267 or g.25726.CDS.1210 | -
stearoyl-1-acylglycerol-3-phosphate O-acyltransferase | 1-octadecanoyl-sn-glycerol 3-phosphate + Stearoyl-CoA (n-C18:0CoA) → CoA + 1,2-dioctadecanoyl-sn-glycerol 3-phosphate | cytosol | 2.3.1.51 | g.25726.CDS.1929 or g.25726.CDS.660 or g.25726.CDS.1112 | -
CDP-diacylglycerol synthetase (n-C18:0) | CTP + H+ + 1,2-dioctadecanoyl-sn-glycerol 3-phosphate → CDP-1,2-dioctadecanoylglycerol + Diphosphate | cytosol | 2.7.7.41 | g.25726.CDS.1417 | -
Phosphatidylglycerol synthase (n-C18:0) | CDP-1,2-dioctadecanoylglycerol + Glycerol 3-phosphate → CMP + H+ + Phosphatidylglycerophosphate (dioctadecanoyl, n-C18:0) | cytosol | 2.7.8.5 | g.25726.CDS.1210 or g.25726.CDS.2267 or g.25726.CDS.907 | -
phosphatidylglycerol phosphate phosphatase (n-C18:0) | H2O + Phosphatidylglycerophosphate (dioctadecanoyl, n-C18:0) → Phosphatidylglycerol (dioctadecanoyl, n-C18:0) + phosphate | cytosol | 3.1.3.27 | - | -
stearoyl-cardiolipin synthase | 2 Phosphatidylglycerol (dioctadecanoyl, n-C18:0) ⇌ cardiolipin (tetraoctadecanoyl, n-C18:0) + Glycerol | cytosol | 2.7.8.- | g.25726.CDS.2725 or g.25726.CDS.3015 | -
myristoyl-cardiolipin synthase | 2 Phosphatidylglycerol (ditetradecanoyl, n-C14:0) ⇌ cardiolipin (tetratetradecanoyl, n-C14:0) + Glycerol | cytosol | 2.7.8.- | g.25726.CDS.3015 or g.25726.CDS.2725 | -
palmitoyl-cardiolipin synthase | 2 Phosphatidylglycerol (dihexadecanoyl, n-C16:0) ⇌ cardiolipin (tetrahexadecanoyl, n-C16:0) + Glycerol | cytosol | 2.7.8.- | g.25726.CDS.2725 or g.25726.CDS.3015 | -
anteisopentadecanoyl-cardiolipin synthase | 2 Phosphatidylglycerol (12-methyl-tetradecanoyl, anteiso-C15) ⇌ cardiolipin (12-methyl-tetradecanoyl, anteiso-C15) + Glycerol | cytosol | 2.7.8.- | g.25726.CDS.2725 or g.25726.CDS.3015 | -
anteisoheptadecanoyl-cardiolipin synthase | 2 Phosphatidylglycerol (14-methyl-hexadecanoyl, anteiso-C17) ⇌ cardiolipin (14-methyl-hexadecanoyl, anteiso-C17) + Glycerol | cytosol | 2.7.8.- | g.25726.CDS.3015 or g.25726.CDS.2725 | -
isotetradecanoyl-cardiolipin synthase | 2 Phosphatidylglycerol (12-methyltridecanoyl, iso-C14) ⇌ cardiolipin (12-methyl-tridecanoyl, iso-C14) + Glycerol | cytosol | 2.7.8.- | g.25726.CDS.2725 or g.25726.CDS.3015 | -
isopentadecanoyl-cardiolipin synthase | 2 Phosphatidylglycerol (13-methyltetradecanoyl, iso-C15) ⇌ cardiolipin (13-methyl-tetradecanoyl, iso-C15) + Glycerol | cytosol | 2.7.8.- | g.25726.CDS.3015 or g.25726.CDS.2725 | -
isohexadecanoyl-cardiolipin synthase | 2 Phosphatidylglycerol (14-methylpentadecanoyl, iso-C16) ⇌ cardiolipin (14-methyl-pentadecanoyl, iso-C16) + Glycerol | cytosol | 2.7.8.- | g.25726.CDS.3015 or g.25726.CDS.2725 | -
isoheptadecanoyl-cardiolipin synthase | 2 Phosphatidylglycerol (15-methyl-hexadecanoyl, iso-C17) ⇌ cardiolipin (15-methyl-hexadecanoyl, iso-C17) + Glycerol | cytosol | 2.7.8.- | g.25726.CDS.3015 or g.25726.CDS.2725 | -
Glycerol dehydrogenase | Glycerol + NAD+ → glycerone + H+ + NADH | cytosol | 1.1.1.6 | g.25726.CDS.299 or g.25726.CDS.299 | -
dihydroxyacetone kinase | ATP + glycerone → ADP + Dihydroxyacetone phosphate + H+ | cytosol | 2.7.1.29 | g.25726.CDS.2197 | -
Alkaline Phosphatase | Dihydroxyacetone phosphate + H2O → glycerone + phosphate | cytosol | 3.1.3.1 | g.25726.CDS.2875 | -
Glycerol-3-Phosphate Dehydrogenase (NAD) | Glycerol 3-phosphate + NAD+ ⇌ Dihydroxyacetone phosphate + H+ + NADH | cytosol | 1.1.1.94 | g.25726.CDS.1182 or g.25726.CDS.1182 | -
Glycerol Kinase | ATP + Glycerol → ADP + Glycerol 3-phosphate + H+ | cytosol | 2.7.1.30 | g.25726.CDS.2567 | -
glycerol-3-phosphate acyltransferase (C18:0) | Glycerol 3-phosphate + Octadecanoyl-ACP (n-C18:0ACP) → 1-octadecanoyl-sn-glycerol 3-phosphate + acyl carrier protein | cytosol | 2.3.1.15 | - | -
1-octadecanoyl-sn-glycerol 3-phosphate O-acyltransferase (n-C18:0) | 1-octadecanoyl-sn-glycerol 3-phosphate + Octadecanoyl-ACP (n-C18:0ACP) → acyl carrier protein + 1,2-dioctadecanoyl-sn-glycerol 3-phosphate | cytosol | 2.3.1.51 | g.25726.CDS.1929 or g.25726.CDS.660 or g.25726.CDS.1112 | -
Lysophospholipase L1 (2-acylglycerophosphotidate, n-C18:0) | 1-octadecanoyl-sn-glycerol 3-phosphate + H2O → Glycerol 3-phosphate + H+ + octadecanoate (n-C18:0) | cytosol | 3.1.1.5 | g.25726.CDS.2551 or g.25726.CDS.2264 | -
anteisoheptadecanoyl-glycerol-3-phosphate O-acyltransferase | fa12coa,Anteiso-C17:0 CoA Anteisoheptadecanoyl-CoA + Glycerol 3-phosphate → 1-anteisoheptadecanoyl-sn-glycerol 3-phosphate (14-methyl-hexadecanoyl, anteiso-C17) + CoA | cytosol | 2.3.1.15 | - | -
anteisoheptadecanoyl-1-acylglycerol-3-phosphate O-acyltransferase | 1-anteisoheptadecanoyl-sn-glycerol 3-phosphate (14-methyl-hexadecanoyl, anteiso-C17) + fa12coa,Anteiso-C17:0 CoA Anteisoheptadecanoyl-CoA → CoA + 1,2-dianteisoheptadecanoyl-sn-glycerol 3-phosphate (14-methyl-hexadecanoyl, anteiso-C17) | cytosol | 2.3.1.51 | g.25726.CDS.1929 or g.25726.CDS.1112 or g.25726.CDS.660 | -
anteisoheptadecanoyl-phosphatidate cytidylyltransferase | CTP + H+ + 1,2-dianteisoheptadecanoyl-sn-glycerol 3-phosphate (14-methyl-hexadecanoyl, anteiso-C17) → CDP-1,2-dianteisoheptadecanoylglycerol (14-methyl-hexadecanoyl, anteiso-C17) + Diphosphate | cytosol | 2.7.7.41 | g.25726.CDS.1417 | -
anteisoheptadecanoyl-CDPdiacylglycerolsn-glycerol-3-phosphate 3-phosphatidyltransferase | CDP-1,2-dianteisoheptadecanoylglycerol (14-methyl-hexadecanoyl, anteiso-C17) + Glycerol 3-phosphate → CMP + H+ + Phosphatidylglycerophosphate (14-methyl-hexadecanoyl, anteiso-C17) | cytosol | 2.7.8.5 | g.25726.CDS.1210 or g.25726.CDS.907 or g.25726.CDS.2267 | -
anteisoheptadecanoyl-Phosphatidylglycerophosphate phosphohydrolase | H2O + Phosphatidylglycerophosphate (14-methyl-hexadecanoyl, anteiso-C17) → Phosphatidylglycerol (14-methyl-hexadecanoyl, anteiso-C17) + phosphate | cytosol | 3.1.3.27 | - | -
anteisoheptadecanoyl-CDPdiacylglycerol-serine O-phosphatidyltransferase | CDP-1,2-dianteisoheptadecanoylglycerol (14-methyl-hexadecanoyl, anteiso-C17) + L-serine → CMP + H+ + Phosphatidylserine (14-methyl-hexadecanoyl, anteiso-C17) | cytosol | 2.7.8.8 | - | -
anteisoheptadecanoyl-phosphatidylserine decarboxylase | H+ + Phosphatidylserine (14-methyl-hexadecanoyl, anteiso-C17) → CO2 + Phosphatidylethanolamine (14-methyl-hexadecanoyl, anteiso-C17) | cytosol | 4.1.1.65 | - | -
isoheptadecanoyl-glycerol-3-phosphate O-acyltransferase | Glycerol 3-phosphate + fa11coa, Iso-C17:0 CoA Isoheptadecanoyl-CoA → 1-isoheptadecanoyl-sn-glycerol 3-phosphate (15-methyl-hexadecanoyl, iso-C17) + CoA | cytosol | 2.3.1.15 | - | -
isoheptadecanoyl-1-acylglycerol-3-phosphate O-acyltransferase | 1-isoheptadecanoyl-sn-glycerol 3-phosphate (15-methyl-hexadecanoyl, iso-C17) + fa11coa, Iso-C17:0 CoA Isoheptadecanoyl-CoA → CoA + 1,2-diisoheptadecanoyl-sn-glycerol 3-phosphate (15-methyl-hexadecanoyl, iso-C17) | cytosol | 2.3.1.51 | g.25726.CDS.1112 or g.25726.CDS.660 or g.25726.CDS.1929 | -
isoheptadecanoyl-phosphatidate cytidylyltransferase | CTP + H+ + 1,2-diisoheptadecanoyl-sn-glycerol 3-phosphate (15-methyl-hexadecanoyl, iso-C17) → CDP-1,2-diisoheptadecanoylglycerol (15-methyl-hexadecanoyl, iso-C17) + Diphosphate | cytosol | 2.7.7.41 | g.25726.CDS.1417 | -
isoheptadecanoyl-CDPdiacylglycerolsn-glycerol-3-phosphate 3-phosphatidyltransferase | CDP-1,2-diisoheptadecanoylglycerol (15-methyl-hexadecanoyl, iso-C17) + Glycerol 3-phosphate → CMP + H+ + Phosphatidylglycerophosphate (15-methyl-hexadecanoyl, iso-C17) | cytosol | 2.7.8.5 | g.25726.CDS.1210 or g.25726.CDS.907 or g.25726.CDS.2267 | -
isoheptadecanoyl-Phosphatidylglycerophosphate phosphohydrolase | H2O + Phosphatidylglycerophosphate (15-methyl-hexadecanoyl, iso-C17) → Phosphatidylglycerol (15-methyl-hexadecanoyl, iso-C17) + phosphate | cytosol | 3.1.3.27 | - | -
isoheptadecanoyl-CDPdiacylglycerol-serine O-phosphatidyltransferase | CDP-1,2-diisoheptadecanoylglycerol (15-methyl-hexadecanoyl, iso-C17) + L-serine → CMP + H+ + Phosphatidylserine (15-methyl-hexadecanoyl, iso-C17) | cytosol | 2.7.8.8 | - | -
isoheptadecanoyl-phosphatidylserine decarboxylase | H+ + Phosphatidylserine (15-methyl-hexadecanoyl, iso-C17) → CO2 + Phosphatidylethanolamine (15-methyl-hexadecanoyl, iso-C17) | cytosol | 4.1.1.65 | - | -
glycerol-3-phosphate cytidylyltransferase | CTP + Glycerol 3-phosphate + H+ → CDPglycerol + Diphosphate | cytosol | 2.7.7.39 | g.25726.CDS.510 | -
glycerol-3-phosphate dehydrogenase (NADP) | Glycerol 3-phosphate + NADP+ → Dihydroxyacetone phosphate + H+ + NADPH | cytosol | 1.1.1.94 | g.25726.CDS.1182 or g.25726.CDS.1182 | -
glycerol 3 phosphate dehydrogenase FAD irreversible | FAD + Glycerol 3-phosphate → Dihydroxyacetone phosphate + FADH2 | cytosol | - | g.25726.CDS.2558 | -
Phosphatidylglycerol synthase (n-C12:0) | CDP-1,2-didodecanoylglycerol + Glycerol 3-phosphate → CMP + H+ + Phosphatidylglycerophosphate (didodecanoyl, n-C12:0) | cytosol | 2.7.8.5 | g.25726.CDS.907 or g.25726.CDS.2267 or g.25726.CDS.1210 | -
Phosphatidylglycerol synthase (n-C14:1) | CDP-1,2-ditetradec-7-enoylglycerol + Glycerol 3-phosphate → CMP + H+ + Phosphatidylglycerophosphate (ditetradec-7-enoyl, n-C14:1) | cytosol | 2.7.8.5 | g.25726.CDS.1210 or g.25726.CDS.907 or g.25726.CDS.2267 | -
Phosphatidylglycerol synthase (n-C16:0) | CDP-1,2-dihexadecanoylglycerol + Glycerol 3-phosphate → CMP + H+ + Phosphatidylglycerophosphate (dihexadecanoyl, n-C16:0) | cytosol | 2.7.8.5 | g.25726.CDS.1210 or g.25726.CDS.2267 or g.25726.CDS.907 | -
Phosphatidylglycerol synthase (n-C16:1) | CDP-1,2-dihexadec-9-enoylglycerol + Glycerol 3-phosphate → CMP + H+ + Phosphatidylglycerophosphate (dihexadec-9-enoyl, n-C16:1) | cytosol | 2.7.8.5 | g.25726.CDS.1210 or g.25726.CDS.907 or g.25726.CDS.2267 | -
Phosphatidylglycerol synthase (n-C18:1) | CDP-1,2-dioctadec-11-enoylglycerol + Glycerol 3-phosphate → CMP + H+ + Phosphatidylglycerophosphate (dioctadec-11-enoyl, n-C18:1) | cytosol | 2.7.8.5 | g.25726.CDS.2267 or g.25726.CDS.907 or g.25726.CDS.1210 | -
anteisopentadecanoyl-CDPdiacylglycerolsn-glycerol-3-phosphate 3-phosphatidyltransferase | CDP-1,2-dianteisopentadecanoylglycerol (12-methyl-tetradecanoyl, anteiso-C15) + Glycerol 3-phosphate → CMP + H+ + Phosphatidylglycerophosphate (12-methyl-tetradecanoyl, anteiso-C15) | cytosol | 2.7.8.5 | g.25726.CDS.907 or g.25726.CDS.2267 or g.25726.CDS.1210 | -
isotetradecanoyl-CDPdiacylglycerolsn-glycerol-3-phosphate 3-phosphatidyltransferase | CDP-1,2-diisotetradecanoylglycerol (12-methyl-tridecanoyl, iso-C14) + Glycerol 3-phosphate → CMP + H+ + Phosphatidylglycerophosphate (12-methyltridecanoyl, iso-C14) | cytosol | 2.7.8.5 | g.25726.CDS.907 or g.25726.CDS.2267 or g.25726.CDS.1210 | -
isopentadecanoyl-CDPdiacylglycerolsn-glycerol-3-phosphate 3-phosphatidyltransferase | CDP-1,2-diisopentadecanoylglycerol (13-methyl-tetradecanoyl, iso-C15) + Glycerol 3-phosphate → CMP + H+ + Phosphatidylglycerophosphate (13-methyltetradecanoyl, iso-C15) | cytosol | 2.7.8.5 | g.25726.CDS.2267 or g.25726.CDS.907 or g.25726.CDS.1210 | -
isohexadecanoyl-CDPdiacylglycerolsn-glycerol-3-phosphate 3-phosphatidyltransferase | CDP-1,2-diisohexadecanoylglycerol (14-methyl-pentadecanoyl, iso-C16) + Glycerol 3-phosphate → CMP + H+ + Phosphatidylglycerophosphate (14-methylpentadecanoyl, iso-C16) | cytosol | 2.7.8.5 | g.25726.CDS.907 or g.25726.CDS.2267 or g.25726.CDS.1210 | -
Phosphatidylserine syntase (n-C18:0) | CDP-1,2-dioctadecanoylglycerol + L-serine → CMP + H+ + phosphatidylserine (dioctadecanoyl, n-C18:0) | cytosol | 2.7.8.8 | - | -
Phosphatidylserine decarboxylase (n-C18:0) | H+ + phosphatidylserine (dioctadecanoyl, n-C18:0) → CO2 + phosphatidylethanolamine (dioctadecanoyl, n-C18:0) | cytosol | 4.1.1.65 | - | -
palmitoyl-1-acylglycerol-3-phosphate O-acyltransferase | 1-hexadecanoyl-sn-glycerol 3-phosphate + Palmitoyl-CoA (n-C16:0CoA) → CoA + 1,2-dihexadecanoyl-sn-glycerol 3-phosphate | cytosol | 2.3.1.51 | g.25726.CDS.1929 or g.25726.CDS.660 or g.25726.CDS.1112 | -
CDP-diacylglycerol synthetase (n-C16:0) | CTP + H+ + 1,2-dihexadecanoyl-sn-glycerol 3-phosphate → CDP-1,2-dihexadecanoylglycerol + Diphosphate | cytosol | 2.7.7.41 | g.25726.CDS.1417 | -
isotetradecanoyl-1-acylglycerol-3-phosphate O-acyltransferase | 1-isotetradecanoyl-sn-glycerol 3-phosphate (12-methyl-tridecanoyl, iso-C14) + fa1coa,Iso-C14:0 CoA Isotetradecanoyl-CoA → CoA + H+ + 1,2-diisotetradecanoyl-sn-glycerol 3-phosphate (12-methyl-tridecanoyl, iso-C14) | cytosol | 2.3.1.51 | g.25726.CDS.1112 or g.25726.CDS.660 or g.25726.CDS.1929 | -
isotetradecanoyl-phosphatidate cytidylyltransferase | CTP + H+ + 1,2-diisotetradecanoyl-sn-glycerol 3-phosphate (12-methyl-tridecanoyl, iso-C14) → CDP-1,2-diisotetradecanoylglycerol (12-methyl-tridecanoyl, iso-C14) + Diphosphate | cytosol | 2.7.7.41 | g.25726.CDS.1417 | -
isopentadecanoyl-1-acylglycerol-3-phosphate O-acyltransferase | 1-isopentadecanoyl-sn-glycerol 3-phosphate (13-methyl-tetradecanoyl, iso-C15) + fa3coa,Iso-C15:0 CoA Isopentadecanoyl-CoA → CoA + H+ + 1,2-diisopentadecanoyl-sn-glycerol 3-phosphate (13-methyl-tetradecanoyl, iso-C15) | cytosol | 2.3.1.51 | g.25726.CDS.1112 or g.25726.CDS.660 or g.25726.CDS.1929 | -
isopentadecanoyl-phosphatidate cytidylyltransferase | CTP + H+ + 1,2-diisopentadecanoyl-sn-glycerol 3-phosphate (13-methyl-tetradecanoyl, iso-C15) → CDP-1,2-diisopentadecanoylglycerol (13-methyl-tetradecanoyl, iso-C15) + Diphosphate | cytosol | 2.7.7.41 | g.25726.CDS.1417 | -
isohexadecanoyl-1-acylglycerol-3-phosphate O-acyltransferase | 1-isohexadecanoyl-sn-glycerol 3-phosphate (14-methyl-pentadecanoyl, iso-C16) + fa6coa,Iso-C16:0 CoA Isohexadecanoyl-CoA → CoA + H+ + 1,2-diisohexadecanoyl-sn-glycerol 3-phosphate (14-methyl-pentadecanoyl, iso-C16) | cytosol | 2.3.1.51 | g.25726.CDS.660 or g.25726.CDS.1112 or g.25726.CDS.1929 | -
isohexadecanoyl-phosphatidate cytidylyltransferase | CTP + H+ + 1,2-diisohexadecanoyl-sn-glycerol 3-phosphate (14-methyl-pentadecanoyl, iso-C16) → CDP-1,2-diisohexadecanoylglycerol (14-methyl-pentadecanoyl, iso-C16) + Diphosphate | cytosol | 2.7.7.41 | g.25726.CDS.1417 | -
anteisopentadecanoyl-1-acylglycerol-3-phosphate O-acyltransferase | 1-anteisopentadecanoyl-sn-glycerol 3-phosphate (12-methyl-tetradecanoyl, anteiso-C15) + fa4coa,Anteiso-C15:0 CoA Anteisopentadecanoyl-CoA → CoA + H+ + 1,2-dianteisopentadecanoyl-sn-glycerol 3-phosphate (12-methyl-tetradecanoyl, anteiso-C15) | cytosol | 2.3.1.51 | g.25726.CDS.1929 or g.25726.CDS.660 or g.25726.CDS.1112 | -
anteisopentadecanoyl-phosphatidate cytidylyltransferase | CTP + H+ + 1,2-dianteisopentadecanoyl-sn-glycerol 3-phosphate (12-methyl-tetradecanoyl, anteiso-C15) → CDP-1,2-dianteisopentadecanoylglycerol (12-methyl-tetradecanoyl, anteiso-C15) + Diphosphate | cytosol | 2.7.7.41 | g.25726.CDS.1417 | -
CDP-diacylglycerol synthetase (n-C12:0) | CTP + H+ + 1,2-didodecanoyl-sn-glycerol 3-phosphate → CDP-1,2-didodecanoylglycerol + Diphosphate | cytosol | 2.7.7.41 | g.25726.CDS.1417 | -
1-tetradecanoyl-sn-glycerol 3-phosphate O-acyltransferase (n-C14:0) | 1-tetradecanoyl-sn-glycerol 3-phosphate + Myristoyl-ACP (n-C14:0ACP) → acyl carrier protein + 1,2-ditetradecanoyl-sn-glycerol 3-phosphate | cytosol | 2.3.1.51 | g.25726.CDS.660 or g.25726.CDS.1112 or g.25726.CDS.1929 | -
1-tetradec-7-enoyl-sn-glycerol 3-phosphate O-acyltransferase (n-C14:1) | 1-tetradec-7-enoyl-sn-glycerol 3-phosphate + cis-tetradec-7-enoyl-[acyl-carrier protein] (n-C14:1) → acyl carrier protein + 1,2-ditetradec-7-enoyl-sn-glycerol 3-phosphate | cytosol | 2.3.1.51 | g.25726.CDS.1929 or g.25726.CDS.1112 or g.25726.CDS.660 | -
CDP-diacylglycerol synthetase (n-C14:1) | CTP + H+ + 1,2-ditetradec-7-enoyl-sn-glycerol 3-phosphate → CDP-1,2-ditetradec-7-enoylglycerol + Diphosphate | cytosol | 2.7.7.41 | g.25726.CDS.1417 | -
1-hexadecanoyl-sn-glycerol 3-phosphate O-acyltransferase (n-C16:0) | 1-hexadecanoyl-sn-glycerol 3-phosphate + Palmitoyl-ACP (n-C16:0ACP) → acyl carrier protein + 1,2-dihexadecanoyl-sn-glycerol 3-phosphate | cytosol | 2.3.1.51 | g.25726.CDS.1112 or g.25726.CDS.660 or g.25726.CDS.1929 | -
1-hexadec-7-enoyl-sn-glycerol 3-phosphate O-acyltransferase (n-C16:1) | 1-hexadec-9-enoyl-sn-glycerol 3-phosphate + cis-hexadec-9-enoyl-[acyl-carrier protein] (n-C16:1) → acyl carrier protein + 1,2-dihexadec-9-enoyl-sn-glycerol 3-phosphate | cytosol | 2.3.1.51 | g.25726.CDS.1929 or g.25726.CDS.660 or g.25726.CDS.1112 | -
CDP-diacylglycerol synthetase (n-C16:1) | CTP + H+ + 1,2-dihexadec-9-enoyl-sn-glycerol 3-phosphate → CDP-1,2-dihexadec-9-enoylglycerol + Diphosphate | cytosol | 2.7.7.41 | g.25726.CDS.1417 | -
1-octadec-7-enoyl-sn-glycerol 3-phosphate O-acyltransferase (n-C18:1) | 1-octadec-11-enoyl-sn-glycerol 3-phosphate + cis-octadec-11-enoyl-[acyl-carrier protein] (n-C18:1) → acyl carrier protein + 1,2-dioctadec-11-enoyl-sn-glycerol 3-phosphate | cytosol | 2.3.1.51 | g.25726.CDS.1112 or g.25726.CDS.660 or g.25726.CDS.1929 | -
CDP-diacylglycerol synthetase (n-C18:1) | CTP + H+ + 1,2-dioctadec-11-enoyl-sn-glycerol 3-phosphate → CDP-1,2-dioctadec-11-enoylglycerol + Diphosphate | cytosol | 2.7.7.41 | g.25726.CDS.1417 | -
S-adenosylhomocysteine nucleosidase | S-Adenosyl-L-homocysteine + H2O → Adenine + S-Ribosyl-L-homocysteine | cytosol | 3.2.2.9 | - | -
6-carboxyhexanoate-CoA ligase | ATP + CoA + Pimelate → AMP + Pimeloyl-CoA + Diphosphate | cytosol | 6.2.1.14 | - | -
Glycerophosphodiester Phosphodiesterase (Glycerophosphocholine) | sn-Glycero-3-phosphocholine + H2O → Choline + Glycerol 3-phosphate + H+ | cytosol | 3.1.4.2, 3.1.4.46 | g.25726.CDS.2934 or g.25726.CDS.1133 or g.25726.CDS.986 or g.25726.CDS.112 | -
Lysophospholipase L1 (2-acylglycerophosphotidate, n-C12:0) | 1-acyl-sn-glycerol 3-phosphate(2-) + H2O → laurate + Glycerol 3-phosphate + H+ | cytosol | 3.1.1.5 | g.25726.CDS.2264 or g.25726.CDS.2551 | -
Lysophospholipase L1 (2-acylglycerophosphotidate, n-C14:0) | 1-tetradecanoyl-sn-glycerol 3-phosphate + H2O → Glycerol 3-phosphate + H+ + tetradecanoate (n-C14:0) | cytosol | 3.1.1.5 | g.25726.CDS.2264 or g.25726.CDS.2551 | -
Lysophospholipase L1 (2-acylglycerophosphotidate, n-C14:1) | 1-tetradec-7-enoyl-sn-glycerol 3-phosphate + H2O → Glycerol 3-phosphate + H+ + tetradecenoate (n-C14:1) | cytosol | 3.1.1.5 | g.25726.CDS.2264 or g.25726.CDS.2551 | -
Lysophospholipase L1 (2-acylglycerophosphotidate, n-C16:0) | 1-hexadecanoyl-sn-glycerol 3-phosphate + H2O → Glycerol 3-phosphate + H+ + Hexadecanoate (n-C16:0) | cytosol | 3.1.1.5 | g.25726.CDS.2264 or g.25726.CDS.2551 | -
Lysophospholipase L1 (2-acylglycerophosphotidate, n-C16:1) | 1-hexadec-9-enoyl-sn-glycerol 3-phosphate + H2O → Glycerol 3-phosphate + H+ + Hexadecenoate (n-C16:1) | cytosol | 3.1.1.5 | g.25726.CDS.2551 or g.25726.CDS.2264 | -
Lysophospholipase L1 (2-acylglycerophosphotidate, n-C18:1) | 1-octadec-11-enoyl-sn-glycerol 3-phosphate + H2O → Glycerol 3-phosphate + H+ + octadecenoate (n-C18:1) | cytosol | 3.1.1.5 | g.25726.CDS.2264 or g.25726.CDS.2551 | -
Lysophospholipase L1 (2-acylglycerophosphoethanolamine, n-C12:0) | 1-Acyl-sn-glycero-3-phosphoethanolamine (n-C12:0) + H2O → laurate + sn-Glycero-3-phosphoethanolamine + H+ | cytosol | 3.1.1.5 | g.25726.CDS.2551 or g.25726.CDS.2264 | -
Glycerophosphodiester phosphodiesterase (Glycerophosphoethanolamine) | sn-Glycero-3-phosphoethanolamine + H2O → Ethanolamine + Glycerol 3-phosphate + H+ | cytosol | 3.1.4.46 | g.25726.CDS.1133 or g.25726.CDS.2934 or g.25726.CDS.112 or g.25726.CDS.986 | -
Lysophospholipase L1 (2-acylglycerophosphoethanolamine, n-C14:0) | 1-Acyl-sn-glycero-3-phosphoethanolamine (n-C14:0) + H2O → sn-Glycero-3-phosphoethanolamine + H+ + tetradecanoate (n-C14:0) | cytosol | 3.1.1.5 | g.25726.CDS.2264 or g.25726.CDS.2551 | -
Lysophospholipase L1 (2-acylglycerophosphoethanolamine, n-C14:1) | 1-Acyl-sn-glycero-3-phosphoethanolamine (n-C14:1) + H2O → sn-Glycero-3-phosphoethanolamine + H+ + tetradecenoate (n-C14:1) | cytosol | 3.1.1.5 | g.25726.CDS.2264 or g.25726.CDS.2551 | -
Lysophospholipase L1 (2-acylglycerophosphoethanolamine, n-C16:0) | 1-Acyl-sn-glycero-3-phosphoethanolamine (n-C16:0) + H2O → sn-Glycero-3-phosphoethanolamine + H+ + Hexadecanoate (n-C16:0) | cytosol | 3.1.1.5 | g.25726.CDS.2264 or g.25726.CDS.2551 | -
Lysophospholipase L1 (2-acylglycerophosphoethanolamine, n-C16:1) | 1-Acyl-sn-glycero-3-phosphoethanolamine (n-C16:1) + H2O → sn-Glycero-3-phosphoethanolamine + H+ + Hexadecenoate (n-C16:1) | cytosol | 3.1.1.5 | g.25726.CDS.2264 or g.25726.CDS.2551 | -
Lysophospholipase L1 (2-acylglycerophosphoethanolamine, n-C18:0) | 1-Acyl-sn-glycero-3-phosphoethanolamine (n-C18:0) + H2O → sn-Glycero-3-phosphoethanolamine + H+ + octadecanoate (n-C18:0) | cytosol | 3.1.1.5 | g.25726.CDS.2264 or g.25726.CDS.2551 | -
Lysophospholipase L1 (2-acylglycerophosphoethanolamine, n-C18:1) | 1-Acyl-sn-glycero-3-phosphoethanolamine (n-C18:1) + H2O → sn-Glycero-3-phosphoethanolamine + H+ + octadecenoate (n-C18:1) | cytosol | 3.1.1.5 | g.25726.CDS.2264 or g.25726.CDS.2551 | -
Lysophospholipase L1 (2-acylglycerophosphoglycerol, n-C12:0) | 1-Acyl-sn-glycero-3-phosphoglycerol (n-C12:0) + H2O → laurate + Glycerophosphoglycerol + H+ | cytosol | 3.1.1.5 | g.25726.CDS.2551 or g.25726.CDS.2264 | -
Glycerophosphodiester phosphodiesterase (Glycerophosphoglycerol) | Glycerophosphoglycerol + H2O → Glycerol 3-phosphate + Glycerol + H+ | cytosol | 3.1.4.46 | g.25726.CDS.1133 or g.25726.CDS.2934 or g.25726.CDS.986 or g.25726.CDS.112 | -
Lysophospholipase L1 (2-acylglycerophosphoglycerol, n-C14:0) | 1-Acyl-sn-glycero-3-phosphoglycerol (n-C14:0) + H2O → Glycerophosphoglycerol + H+ + tetradecanoate (n-C14:0) | cytosol | 3.1.1.5 | g.25726.CDS.2264 or g.25726.CDS.2551 | -
Lysophospholipase L1 (2-acylglycerophosphoglycerol, n-C14:1) | 1-Acyl-sn-glycero-3-phosphoglycerol (n-C14:1) + H2O → Glycerophosphoglycerol + H+ + tetradecenoate (n-C14:1) | cytosol | 3.1.1.5 | g.25726.CDS.2264 or g.25726.CDS.2551 | -
Lysophospholipase L1 (2-acylglycerophosphoglycerol, n-C16:0) | 1-Acyl-sn-glycero-3-phosphoglycerol (n-C16:0) + H2O → Glycerophosphoglycerol + H+ + Hexadecanoate (n-C16:0) | cytosol | 3.1.1.5 | g.25726.CDS.2551 or g.25726.CDS.2264 | -
Lysophospholipase L1 (2-acylglycerophosphoglycerol, n-C16:1) | 1-Acyl-sn-glycero-3-phosphoglycerol (n-C16:1) + H2O → Glycerophosphoglycerol + H+ + Hexadecenoate (n-C16:1) | cytosol | 3.1.1.5 | g.25726.CDS.2551 or g.25726.CDS.2264 | -
Lysophospholipase L1 (2-acylglycerophosphoglycerol, n-C18:0) | 1-Acyl-sn-glycero-3-phosphoglycerol (n-C18:0) + H2O → Glycerophosphoglycerol + H+ + octadecanoate (n-C18:0) | cytosol | 3.1.1.5 | g.25726.CDS.2551 or g.25726.CDS.2264 | -
Lysophospholipase L1 (2-acylglycerophosphoglycerol, n-C18:1) | 1-Acyl-sn-glycero-3-phosphoglycerol (n-C18:1) + H2O → Glycerophosphoglycerol + H+ + octadecenoate (n-C18:1) | cytosol | 3.1.1.5 | g.25726.CDS.2551 or g.25726.CDS.2264 | -
Lysophospholipase L2 (2-acylglycerophosphotidate, n-C12:0) | 2-dodecanoyl-sn-glycerol 3-phosphate + H2O → laurate + Glycerol 3-phosphate + 2 H+ | cytosol | 3.1.1.5 | g.25726.CDS.2551 or g.25726.CDS.2264 | -
Lysophospholipase L2 (2-acylglycerophosphotidate, n-C14:0) | 2-tetradecanoyl-sn-glycerol 3-phosphate + H2O → Glycerol 3-phosphate + 2 H+ + tetradecanoate (n-C14:0) | cytosol | 3.1.1.5 | g.25726.CDS.2264 or g.25726.CDS.2551 | -
Lysophospholipase L2 (2-acylglycerophosphotidate, n-C14:1) | 2-tetradec-7-enoyl-sn-glycerol 3-phosphate + H2O → Glycerol 3-phosphate + 2 H+ + tetradecenoate (n-C14:1) | cytosol | 3.1.1.5 | g.25726.CDS.2264 or g.25726.CDS.2551 | -
Lysophospholipase L2 (2-acylglycerophosphotidate, n-C16:0) | 2-hexadecanoyl-sn-glycerol 3-phosphate + H2O → Glycerol 3-phosphate + 2 H+ + Hexadecanoate (n-C16:0) | cytosol | 3.1.1.5 | g.25726.CDS.2264 or g.25726.CDS.2551 | -
Lysophospholipase L2 (2-acylglycerophosphotidate, n-C16:1) | 2-hexadec-9-enoyl-sn-glycerol 3-phosphate + H2O → Glycerol 3-phosphate + 2 H+ + Hexadecenoate (n-C16:1) | cytosol | 3.1.1.5 | g.25726.CDS.2264 or g.25726.CDS.2551 | -
Lysophospholipase L2 (2-acylglycerophosphotidate, n-C18:0) | 2-octadecanoyl-sn-glycerol 3-phosphate + H2O → Glycerol 3-phosphate + 2 H+ + octadecanoate (n-C18:0) | cytosol | 3.1.1.5 | g.25726.CDS.2551 or g.25726.CDS.2264 | -
Lysophospholipase L2 (2-acylglycerophosphotidate, n-C18:1) | 2-octadec-11-enoyl-sn-glycerol 3-phosphate + H2O → Glycerol 3-phosphate + 2 H+ + octadecenoate (n-C18:1) | cytosol | 3.1.1.5 | g.25726.CDS.2264 or g.25726.CDS.2551 | -
Lysophospholipase L2 (2-acylglycerophosphoethanolamine, n-C12:0) | 2-Acyl-sn-glycero-3-phosphoethanolamine (n-C12:0) + H2O → laurate + sn-Glycero-3-phosphoethanolamine + H+ | cytosol | 3.1.1.5 | g.25726.CDS.2551 or g.25726.CDS.2264 | -
Lysophospholipase L2 (2-acylglycerophosphoethanolamine, n-C14:0) | 2-Acyl-sn-glycero-3-phosphoethanolamine (n-C14:0) + H2O → sn-Glycero-3-phosphoethanolamine + H+ + tetradecanoate (n-C14:0) | cytosol | 3.1.1.5 | g.25726.CDS.2264 or g.25726.CDS.2551 | -
Lysophospholipase L2 (2-acylglycerophosphoethanolamine, n-C14:1) | 2-Acyl-sn-glycero-3-phosphoethanolamine (n-C14:1) + H2O → sn-Glycero-3-phosphoethanolamine + H+ + tetradecenoate (n-C14:1) | cytosol | 3.1.1.5 | g.25726.CDS.2551 or g.25726.CDS.2264 | -
Lysophospholipase L2 (2-acylglycerophosphoethanolamine, n-C16:0) | 2-Acyl-sn-glycero-3-phosphoethanolamine (n-C16:0) + H2O → sn-Glycero-3-phosphoethanolamine + H+ + Hexadecanoate (n-C16:0) | cytosol | 3.1.1.5 | g.25726.CDS.2264 or g.25726.CDS.2551 | -
Lysophospholipase L2 (2-acylglycerophosphoethanolamine, n-C16:1) | 2-Acyl-sn-glycero-3-phosphoethanolamine (n-C16:1) + H2O → sn-Glycero-3-phosphoethanolamine + H+ + Hexadecenoate (n-C16:1) | cytosol | 3.1.1.5 | g.25726.CDS.2264 or g.25726.CDS.2551 | -
Lysophospholipase L2 (2-acylglycerophosphoethanolamine, n-C18:0) | 2-Acyl-sn-glycero-3-phosphoethanolamine (n-C18:0) + H2O → sn-Glycero-3-phosphoethanolamine + H+ + octadecanoate (n-C18:0) | cytosol | 3.1.1.5 | g.25726.CDS.2551 or g.25726.CDS.2264 | -
Lysophospholipase L2 (2-acylglycerophosphoethanolamine, n-C18:1) | 2-Acyl-sn-glycero-3-phosphoethanolamine (n-C18:1) + H2O → sn-Glycero-3-phosphoethanolamine + H+ + octadecenoate (n-C18:1) | cytosol | 3.1.1.5 | g.25726.CDS.2264 or g.25726.CDS.2551 | -
Lysophospholipase L2 (2-acylglycerophosphoglycerol, n-C12:0) | 2-Acyl-sn-glycero-3-phosphoglycerol (n-C12:0) + H2O → laurate + Glycerophosphoglycerol + H+ | cytosol | 3.1.1.5 | g.25726.CDS.2264 or g.25726.CDS.2551 | -
Lysophospholipase L2 (2-acylglycerophosphoglycerol, n-C14:0) | 2-Acyl-sn-glycero-3-phosphoglycerol (n-C14:0) + H2O → Glycerophosphoglycerol + H+ + tetradecanoate (n-C14:0) | cytosol | 3.1.1.5 | g.25726.CDS.2264 or g.25726.CDS.2551 | -
Lysophospholipase L2 (2-acylglycerophosphoglycerol, n-C14:1) | 2-Acyl-sn-glycero-3-phosphoglycerol (n-C14:1) + H2O → Glycerophosphoglycerol + H+ + tetradecenoate (n-C14:1) | cytosol | 3.1.1.5 | g.25726.CDS.2264 or g.25726.CDS.2551 | -
Lysophospholipase L2 (2-acylglycerophosphoglycerol, n-C16:0) | 2-Acyl-sn-glycero-3-phosphoglycerol (n-C16:0) + H2O → Glycerophosphoglycerol + H+ + Hexadecanoate (n-C16:0) | cytosol | 3.1.1.5 | g.25726.CDS.2551 or g.25726.CDS.2264 | -
Lysophospholipase L2 (2-acylglycerophosphoglycerol, n-C16:1) | 2-Acyl-sn-glycero-3-phosphoglycerol (n-C16:1) + H2O → Glycerophosphoglycerol + H+ + Hexadecenoate (n-C16:1) | cytosol | 3.1.1.5 | g.25726.CDS.2264 or g.25726.CDS.2551 | -
Lysophospholipase L2 (2-acylglycerophosphoglycerol, n-C18:0) | 2-Acyl-sn-glycero-3-phosphoglycerol (n-C18:0) + H2O → Glycerophosphoglycerol + H+ + octadecanoate (n-C18:0) | cytosol | 3.1.1.5 | g.25726.CDS.2264 or g.25726.CDS.2551 | -
Lysophospholipase L2 (2-acylglycerophosphoglycerol, n-C18:1) | 2-Acyl-sn-glycero-3-phosphoglycerol (n-C18:1) + H2O → Glycerophosphoglycerol + H+ + octadecenoate (n-C18:1) | cytosol | 3.1.1.5 | g.25726.CDS.2264 or g.25726.CDS.2551 | -
Phosphoethanolamine Cytidyltransferase | CTP + O-phosphonatoethanaminium(1-) + H+ → CDP-ethanolamine(1-) + Diphosphate | cytosol | 2.7.7.14 | g.25726.CDS.117 | -

Genes: g.25726.CDS.991, g.25726.CDS.1929, g.25726.CDS.1112, g.25726.CDS.660, g.25726.CDS.2875, g.25726.CDS.3015, g.25726.CDS.2725, g.25726.CDS.1417, g.25726.CDS.2197, g.25726.CDS.510, g.25726.CDS.1182, g.25726.CDS.2558, g.25726.CDS.299, g.25726.CDS.2567, g.25726.CDS.2934, g.25726.CDS.1133, g.25726.CDS.986, g.25726.CDS.112, g.25726.CDS.2264, g.25726.CDS.2551, g.25726.CDS.117, g.25726.CDS.907, g.25726.CDS.2267, g.25726.CDS.1210

Subsystem: Glycerophospholipid metabolism